CTP biosynthesis via de novo pathway in Aspergillus chevalieri

Class: Pyrimidine metabolism. Proteins placed by automatic annotation (unreviewed entries).

Sub-pathway: CTP from UDP
Step 2 of 2: CTP synthase (glutamine hydrolyzing) (EC 6.3.4.2). Genes: URA7 (ACHE_41053A, A0A7R7ZPA8)
  UTP + L-glutamine + ATP + H2O = CTP + L-glutamate + ADP + phosphate + 2 H(+) [RHEA:26426]
